A KEGG organism pathway
Organism: Flavobacterium litorale (Prokaryotes > Bacteria > Bacteroidota > Flavobacterium)
Derived from the reference map by orthology, which does not show that the pathway is active here.

## Reactions
- Ammonia => L-Glutamine. ATP + L-Glutamate + Ammonia <=> ADP + Orthophosphate + L-Glutamine (R00253, EC 6.3.1.2). Catalysed by glutamine synthetase: K1I41_11620.
- L-Glutamate <=> Ammonia. L-Glutamate + NADP+ + H2O <=> 2-Oxoglutarate + Ammonia + NADPH + H+ (R00248, EC 1.4.1.4). Catalysed by glutamate dehydrogenase (NADP+): gdhA (K1I41_03410).
- CO2 => HCO3-. HCO3- + H+ <=> CO2 + H2O (R10092, EC 4.2.1.1). Catalysed by carbonic anhydrase: can (K1I41_11405).
- Nitrile => Ammonia. Nitrile + 2 H2O <=> Carboxylate + Ammonia (R00540, EC 3.5.5.1). Catalysed by nitrilase: K1I41_09580.

Name of this pathway: Nitrogen metabolism - Flavobacterium litorale
KEGG pathway flo00910
Class: Metabolism > Energy metabolism

The biological process of the nitrogen cycle is a complex interplay among different microorganisms catalyzing different reactions, where nitrogen is found in various oxidation states ranging from +5 in nitrate to -3 in ammonia. The core nitrogen cycle involves four reduction pathways and two oxidation pathways. Nitrogen fixation is the process of reducing atmospheric molecular nitrogen to ammonia, a biologically useful reduced form incorporated into amino acids and other vital compounds. The ability of fixing atmospheric nitrogen by the nitrogenase enzyme complex is present in restricted prokaryotes (diazotrophs). The other reduction pathways are assimilatory nitrate reduction and dissimilatory nitrate reduction both for conversion to ammonia, and denitrification. Denitrification is a respiration in which nitrate or nitrite is reduced as a terminal electron acceptor under low oxygen or anoxic conditions, producing gaseous nitrogen compounds (N2, NO and N2O) to the atmosphere. The two oxidation pathways are nitrification and anaerobic ammonium oxidation (anammox). Nitrification is the oxidation of ammonia (NH3) with oxygen into nitrite followed by the oxidation of nitrite into nitrate. The first step is performed by ammonia-oxidizing microorganisms (e.g., Nitrosomonas and Nitrosococcus) and the second step by nitrite-oxidizing microorganisms (e.g., Nitrobacter). Anammox is a biochemical process of oxidizing ammonium (NH4+) into dinitrogen gas (N2) using nitrite as an electron acceptor. It occurs in the anammoxosome, a membrane bound compartment inside the cytoplasm, of anammox bacteria (e.g., Planctomycetes).
